Organism: Mumia flava. Proteins placed by automatic annotation (unreviewed entries).

Sub-pathway: carbamoyl phosphate from L-arginine
Step 1 of 2: arginine deiminase (EC 3.5.3.6). Genes: arcA (CLV56_3011, A0A0B2B9B0), arcA (CLV56_1724, A0A2M9BHS6)
  L-arginine + H2O = L-citrulline + NH4(+) [RHEA:19597]

Pathway: L-arginine degradation via ADI pathway (amino-acid degradation) in Mumia flava.
